Cobalamin transport and metabolism - Delphinus delphis (saddleback dolphin)
KEGG pathway ddp04980
Organism: Delphinus delphis (saddleback dolphin) (Eukaryotes > Animals > Mammals > Artiodactyla)
Projected from a reference pathway through KEGG orthologs, so not all of it need apply to this organism.
Class: Organismal Systems > Digestive system

[Interactions and regulation (reference wiring, genes placed by orthology)]
  TCN1 binds Cyanocobalamin/Methylcobalamin/Cobamide coenzyme.
  ZNF143/ZNF76 is linked to THAP11 (relation type not given).
  MMAB activates Cob(II)alamin by binding.
  Cobamide coenzyme activates MMUT.
  Cobamide coenzyme binds MMAA.
  MMAA binds MMUT.
  CBLIF binds Cyanocobalamin/Methylcobalamin/Cobamide coenzyme.
  TCN2 binds Cyanocobalamin/Methylcobalamin/Cobamide coenzyme.
  TCN2 binds CD320.
  CD320 binds TCN2.
  TCN2 dissociates from Cyanocobalamin/Methylcobalamin/Cobamide coenzyme.
  Hydroxocobalamin/Cyanocobalamin/Methylcobalamin activates MMACHC by binding.
  Cob(II)alamin binds MMADHC.
  Cob(II)alamin activates MMADHC by binding.
  MMADHC changes state to Cob(II)alamin.
  [Methionine synthase]-cob(II)alamin activates MTRR by binding.

[Genes]
  MTR (132440027): (RefSeq) methionine synthase isoform X1 [K00548; EC 2.1.1.13]
  MTRR (132423683): (RefSeq) methionine synthase reductase [K00597; EC 1.16.1.8]
  MMAB (132435950): (RefSeq) corrinoid adenosyltransferase MMAB isoform X1 [K00798; EC 2.5.1.17]
  MMUT (132431941): (RefSeq) methylmalonyl-CoA mutase, mitochondrial [K01847; EC 5.4.99.2]
  ABCD4 (132420122): (RefSeq) lysosomal cobalamin transporter ABCD4 isoform X1 [K05678; EC 7.6.2.8]
  CD320 (132422723): CD320 antigen [K06734]
  MMAA (132425800): GTPase [K07588; EC 3.6.5.-]
  132414277: LOW QUALITY PROTEIN: peroxiredoxin-1-like [K13279; EC 1.11.1.24]
  PRDX1 (132431574): (RefSeq) peroxiredoxin-1 [K13279; EC 1.11.1.24]
  132439260: peroxiredoxin-1-like [K13279; EC 1.11.1.24]
  CBLIF (132429222): gastric intrinsic factor [K14615]
  LMBRD1 (132437120): LMBR1 domain-containing protein 1 [K14617]
  MMACHC (132431563): (RefSeq) cyanocobalamin reductase / alkylcobalamin dealkylase isoform X1 [K14618; EC 1.16.1.6, 2.5.1.151]
  TCN2 (132436003): transcobalamin-2 [K14619]
  ZNF143 (132429766): zinc finger protein 143/76 [K20828]
  ZNF76 (132432065): zinc finger protein 143/76 [K20828]
  THAP11 (132415782): (RefSeq) THAP domain-containing protein 11 [K23211]
  TCN1 (132429223): transcobalamin-1 [K25741]
  MMADHC (132428643): cobalamin trafficking protein CblD [K26006]
